Phytohormone action > signalling peptides > NCRP (non-cysteine-rich-peptide) category > TDL-peptide activity > TDL-peptide receptor (EMS1/MSP1)
Aegilops tauschii, MapMan bin assignment (PLAZA 5.0)

Identifier: 11.10.1.7.2
Parent bin: Phytohormone action > signalling peptides > NCRP (non-cysteine-rich-peptide) category > TDL-peptide activity

Genes assigned to this bin (2):
- AET2Gv20055500
- AET6Gv20419000
